Pantothenate and CoA biosynthesis - Bradyrhizobium elkanii
KEGG pathway bel00770
Organism: Bradyrhizobium elkanii (Prokaryotes > Bacteria > Alphaproteobacteria > Bradyrhizobium)
Genes are placed on KEGG's reference pathway by orthology. The organism may not use every step.
Class: Metabolism > Metabolism of cofactors and vitamins

Pantothenate biosynthesis, valine/L-aspartate => pantothenate (module M00119, complete in this genome)
1) L-Valine <=> 3-Methyl-2-oxobutanoic acid. L-Valine + 2-Oxoglutarate <=> 3-Methyl-2-oxobutanoic acid + L-Glutamate (R01214, EC 2.6.1.42). Catalysed by branched-chain amino acid aminotransferase: BE61_82690.
2) 3-Methyl-2-oxobutanoic acid => 2-Dehydropantoate. 5,10-Methylenetetrahydrofolate + 3-Methyl-2-oxobutanoic acid + H2O <=> Tetrahydrofolate + 2-Dehydropantoate (R01226, EC 2.1.2.11). Catalysed by 3-methyl-2-oxobutanoate hydroxymethyltransferase: panB (BE61_61790).
3) 2-Dehydropantoate <=> (R)-Pantoate. (R)-Pantoate + NADP+ <=> 2-Dehydropantoate + NADPH + H+ (R02472, EC 1.1.1.169). Catalysed by 2-dehydropantoate 2-reductase: panE (BE61_07220), panE (BE61_12530), panE (BE61_12740), BE61_37240, BE61_66130, BE61_68170.
4) New starting compound: L-Aspartate => beta-Alanine. L-Aspartate <=> beta-Alanine + CO2 (R00489, EC 4.1.1.11). Catalysed by aspartate 1-decarboxylase: panD (BE61_60200).
5) (R)-Pantoate + beta-Alanine => Pantothenate. ATP + (R)-Pantoate + beta-Alanine <=> AMP + Diphosphate + Pantothenate (R02473, EC 6.3.2.1). Catalysed by pantoate--beta-alanine ligase: BE61_49490.

Coenzyme A biosynthesis, pantothenate => CoA (module M00120, complete in this genome)
1) Pantothenate => D-4'-Phosphopantothenate. ATP + Pantothenate <=> ADP + D-4'-Phosphopantothenate (R03018, EC 2.7.1.33). Catalysed by type I pantothenate kinase: panK (BE61_07960).
2) D-4'-Phosphopantothenate => (R)-4'-Phosphopantothenoyl-L-cysteine. CTP + D-4'-Phosphopantothenate + L-Cysteine <=> CMP + Diphosphate + (R)-4'-Phosphopantothenoyl-L-cysteine (R04231, EC 6.3.2.5). Catalysed by phosphopantothenoylcysteine decarboxylase / phosphopantothenate---cysteine ligase: dfp (BE61_09230).
3) (R)-4'-Phosphopantothenoyl-L-cysteine => Pantetheine 4'-phosphate. (R)-4'-Phosphopantothenoyl-L-cysteine <=> Pantetheine 4'-phosphate + CO2 (R03269, EC 4.1.1.36). Catalysed by phosphopantothenoylcysteine decarboxylase / phosphopantothenate---cysteine ligase: dfp.
4) Pantetheine 4'-phosphate <=> Dephospho-CoA. ATP + Pantetheine 4'-phosphate <=> Diphosphate + Dephospho-CoA (R03035, EC 2.7.7.3). Catalysed by pantetheine-phosphate adenylyltransferase: coaD (BE61_58000).
5) Dephospho-CoA => CoA. ATP + Dephospho-CoA <=> ADP + CoA (R00130, EC 2.7.1.24). Catalysed by dephospho-CoA kinase: coaE (BE61_07790).

Further reactions
  3-Aminopropanal => beta-Alanine. 3-Aminopropanal + NAD+ + H2O <=> beta-Alanine + NADH + H+ (R00904, EC 1.2.1.3). Catalysed by aldehyde dehydrogenase (NAD+): BE61_72080, betB (BE61_72220), BE61_84280.
  Pantetheine 4'-phosphate <=> Dephospho-CoA. Dephospho-CoA + H2O <=> Pantetheine 4'-phosphate + AMP (R03036, EC 3.6.1.9). Catalysed by nucleoside triphosphate diphosphatase: BE61_56020.
  CoA + Apo-[acyl-carrier protein] => Acyl-carrier protein + Adenosine 3',5'-bisphosphate. CoA + Apo-[acyl-carrier protein] <=> Adenosine 3',5'-bisphosphate + Acyl-carrier protein (R01625, EC 2.7.8.7, 2.7.8.-). Catalysed by holo-[acyl-carrier protein] synthase: BE61_25410, acpS (BE61_50520); 4'-phosphopantetheinyl transferase: acpT (BE61_04070).
  Pyruvate => (S)-2-Acetolactate. (S)-2-Acetolactate + CO2 <=> 2 Pyruvate (R00226, EC 2.2.1.6). Catalysed by acetolactate synthase I/II/III large subunit: BE61_32200, BE61_32920, ilvB (BE61_36920), iivG (BE61_63910), BE61_70740; acetolactate synthase I/III small subunit: ilvH (BE61_36940).
  (S)-2-Acetolactate => (R)-2,3-Dihydroxy-3-methylbutanoate. (R)-2,3-Dihydroxy-3-methylbutanoate + NADP+ <=> (S)-2-Acetolactate + NADPH + H+ (R04439, EC 1.1.1.86). Catalysed by ketol-acid reductoisomerase: ilvC (BE61_36980).
  (R)-2,3-Dihydroxy-3-methylbutanoate => 3-Methyl-2-oxobutanoic acid. (R)-2,3-Dihydroxy-3-methylbutanoate <=> 3-Methyl-2-oxobutanoic acid + H2O (R04441, EC 4.2.1.9). Catalysed by dihydroxy-acid dehydratase: ilvD (BE61_58610), ilvD (BE61_68100).
  5,6-Dihydrouracil => 3-Ureidopropionate. 5,6-Dihydrouracil + H2O <=> 3-Ureidopropionate (R02269, EC 3.5.2.2). Catalysed by dihydropyrimidinase: BE61_49350.
  3-Ureidopropionate => beta-Alanine. 3-Ureidopropionate + H2O <=> beta-Alanine + CO2 + Ammonia (R00905, EC 3.5.1.6). Catalysed by beta-ureidopropionase / N-carbamoyl-L-amino-acid hydrolase: BE61_37760, BE61_58910, amaB (BE61_71250).
  Pantetheine => Pantetheine 4'-phosphate. ATP + Pantetheine <=> ADP + Pantetheine 4'-phosphate (R02971, EC 2.7.1.33). Catalysed by type I pantothenate kinase: panK.
  N-((R)-Pantothenoyl)-L-cysteine => (R)-4'-Phosphopantothenoyl-L-cysteine. ATP + N-((R)-Pantothenoyl)-L-cysteine <=> ADP + (R)-4'-Phosphopantothenoyl-L-cysteine (R04391, EC 2.7.1.33). Catalysed by type I pantothenate kinase: panK.

Modules complete in this genome
  Valine/isoleucine biosynthesis, pyruvate => valine / 2-oxobutanoate => isoleucine (M00019)
  Pantothenate biosynthesis, valine/L-aspartate => pantothenate (M00119)
  Coenzyme A biosynthesis, pantothenate => CoA (M00120)
